Regulon: LOC105043684 targets
Species: Elaeis guineensis
Database: PlantRegMap
Product: ethylene-responsive transcription factor ERF038
Method: promoter scan with the factor's binding motif, no further support

Genes with the motif in their promoter (659):
LOC105031959, LOC105031993, LOC105032015, LOC105032017, LOC105032047, LOC105032087, LOC105032098, LOC105032255, LOC105032276, LOC105032311, LOC105032494, LOC105032577, LOC105032613, LOC105032726, LOC105032751, LOC105032789, LOC105032911, LOC105032939, LOC105032949, LOC105032962, LOC105033005, LOC105033094, LOC105033119, LOC105033139, LOC105033157,
LOC105033187, LOC105033203, LOC105033210, LOC105033220, LOC105033225, LOC105033282, LOC105033287, LOC105033329, LOC105033356, LOC105033394, LOC105033411, LOC105033478, LOC105033521, LOC105033530, LOC105033733, LOC105033757, LOC105033796, LOC105033868, LOC105033883, LOC105033885, LOC105033922, LOC105033924, LOC105033958, LOC105033960, LOC105033968,
LOC105034040, LOC105034091, LOC105034116, LOC105034120, LOC105034151, LOC105034171, LOC105034242, LOC105034266, LOC105034371, LOC105034435, LOC105034504, LOC105034511, LOC105034535, LOC105034565, LOC105034567, LOC105034593, LOC105034658, LOC105034697, LOC105034842, LOC105034883, LOC105034893, LOC105034914, LOC105034929, LOC105034934, LOC105034940,
LOC105034949, LOC105035007, LOC105035040, LOC105035129, LOC105035137, LOC105035242, LOC105035243, LOC105035244, LOC105035258, LOC105035272, LOC105035390, LOC105035397, LOC105035423, LOC105035524, LOC105035565, LOC105035573, LOC105035581, LOC105035585, LOC105035589, LOC105035673, LOC105035701, LOC105035707, LOC105035880, LOC105035949, LOC105035950,
LOC105035978, LOC105035985, LOC105036013, LOC105036032, LOC105036073, LOC105036129, LOC105036131, LOC105036138, LOC105036282, LOC105036483, LOC105036491, LOC105036612, LOC105036659, LOC105036736, LOC105036764, LOC105036835, LOC105036937, LOC105037057, LOC105037083, LOC105037084, LOC105037140, LOC105037163, LOC105037226, LOC105037245, LOC105037341,
LOC105037383, LOC105037442, LOC105037487, LOC105037518, LOC105037583, LOC105037660, LOC105037711, LOC105037752, LOC105037882, LOC105038033, LOC105038064, LOC105038220, LOC105038221, LOC105038328, LOC105038478, LOC105038488, LOC105038519, LOC105038525, LOC105038531, LOC105038555, LOC105038562, LOC105038593, LOC105038621, LOC105038753, LOC105038768,
LOC105038816, LOC105038864, LOC105038898, LOC105038912, LOC105038933, LOC105039061, LOC105039085, LOC105039107, LOC105039236, LOC105039252, LOC105039286, LOC105039298, LOC105039300, LOC105039372, LOC105039424, LOC105039430, LOC105039432, LOC105039445, LOC105039506, LOC105039607, LOC105039657, LOC105039659, LOC105039715, LOC105039733, LOC105039787,
LOC105039788, LOC105039813, LOC105039854, LOC105039920, LOC105040049, LOC105040052, LOC105040067, LOC105040229, LOC105040267, LOC105040284, LOC105040289, LOC105040353, LOC105040363, LOC105040616, LOC105040669, LOC105040703, LOC105040709, LOC105040743, LOC105040766, LOC105040811, LOC105040822, LOC105040868, LOC105040890, LOC105040927, LOC105040931,
LOC105041016, LOC105041065, LOC105041101, LOC105041111, LOC105041166, LOC105041204, LOC105041249, LOC105041260, LOC105041322, LOC105041412, LOC105041421, LOC105041437, LOC105041519, LOC105041521, LOC105041530, LOC105041544, LOC105041575, LOC105041637, LOC105041648, LOC105041736, LOC105041806, LOC105041834, LOC105041917, LOC105041996, LOC105042027,
LOC105042072, LOC105042116, LOC105042152, LOC105042164, LOC105042516, LOC105042521, LOC105042543, LOC105042704, LOC105042795, LOC105042859, LOC105042881, LOC105042884, LOC105042947, LOC105042984, LOC105043058, LOC105043139, LOC105043158, LOC105043171, LOC105043178, LOC105043180, LOC105043188, LOC105043220, LOC105043236, LOC105043290, LOC105043357,
LOC105043412, LOC105043445, LOC105043626, LOC105043741, LOC105043788, LOC105043793, LOC105043876, LOC105043883, LOC105044004, LOC105044006, LOC105044008, LOC105044101, LOC105044153, LOC105044172, LOC105044277, LOC105044337, LOC105044367, LOC105044465, LOC105044611, LOC105044632, LOC105044661, LOC105044706, LOC105044757, LOC105044844, LOC105044847,
LOC105044931, LOC105045175, LOC105045251, LOC105045288, LOC105045411, LOC105045446, LOC105045481, LOC105045554, LOC105045646, LOC105045792, LOC105045894, LOC105045901, LOC105045902, LOC105045904, LOC105045913, LOC105045974, LOC105046021, LOC105046066, LOC105046076, LOC105046092, LOC105046106, LOC105046206, LOC105046210, LOC105046252, LOC105046344,
LOC105046360, LOC105046363, LOC105046416, LOC105046591, LOC105046599, LOC105046606, LOC105046707, LOC105046728, LOC105046729, LOC105046738, LOC105046783, LOC105046784, LOC105046813, LOC105046818, LOC105046891, LOC105046966, LOC105046978, LOC105047136, LOC105047149, LOC105047216, LOC105047249, LOC105047275, LOC105047287, LOC105047313, LOC105047364,
LOC105047430, LOC105047481, LOC105047491, LOC105047525, LOC105047540, LOC105047542, LOC105047668, LOC105047721, LOC105047806, LOC105047821, LOC105047828, LOC105047836, LOC105047905, LOC105047919, LOC105048006, LOC105048016, LOC105048029, LOC105048191, LOC105048244, LOC105048277, LOC105048278, LOC105048301, LOC105048325, LOC105048474, LOC105048566,
LOC105048604, LOC105048715, LOC105048740, LOC105048750, LOC105048790, LOC105048806, LOC105048834, LOC105049110, LOC105049162, LOC105049229, LOC105049243, LOC105049244, LOC105049245, LOC105049246, LOC105049251, LOC105049314, LOC105049325, LOC105049365, LOC105049375, LOC105049416, LOC105049475, LOC105049495, LOC105049504, LOC105049519, LOC105049545,
LOC105049553, LOC105049588, LOC105049613, LOC105049664, LOC105049737, LOC105049759, LOC105049761, LOC105049804, LOC105049821, LOC105049850, LOC105049889, LOC105049949, LOC105049971, LOC105050005, LOC105050115, LOC105050136, LOC105050226, LOC105050227, LOC105050242, LOC105050308, LOC105050316, LOC105050335, LOC105050384, LOC105050437, LOC105050465,
LOC105050488, LOC105050489, LOC105050490, LOC105050514, LOC105050577, LOC105050587, LOC105050611, LOC105050614, LOC105050786, LOC105050838, LOC105050858, LOC105050869, LOC105050905, LOC105050997, LOC105050998, LOC105051092, LOC105051128, LOC105051213, LOC105051266, LOC105051299, LOC105051339, LOC105051376, LOC105051567, LOC105051626, LOC105051738,
LOC105051810, LOC105051839, LOC105051841, LOC105051849, LOC105051908, LOC105051966, LOC105051977, LOC105052004, LOC105052089, LOC105052128, LOC105052176, LOC105052180, LOC105052212, LOC105052232, LOC105052317, LOC105052419, LOC105052452, LOC105052761, LOC105052806, LOC105052850, LOC105052901, LOC105052977, LOC105053010, LOC105053022, LOC105053064,
LOC105053155, LOC105053293, LOC105053301, LOC105053303, LOC105053477, LOC105053630, LOC105053646, LOC105053663, LOC105053676, LOC105053732, LOC105053752, LOC105053772, LOC105053776, LOC105053814, LOC105053817, LOC105053828, LOC105053849, LOC105053854, LOC105053892, LOC105053909, LOC105053946, LOC105053999, LOC105054136, LOC105054142, LOC105054169,
LOC105054191, LOC105054224, LOC105054335, LOC105054401, LOC105054414, LOC105054462, LOC105054541, LOC105054552, LOC105054568, LOC105054618, LOC105054663, LOC105054740, LOC105054815, LOC105054908, LOC105054928, LOC105054972, LOC105054992, LOC105054998, LOC105055027, LOC105055029, LOC105055050, LOC105055063, LOC105055073, LOC105055084, LOC105055163,
LOC105055170, LOC105055205, LOC105055211, LOC105055233, LOC105055302, LOC105055308, LOC105055329, LOC105055338, LOC105055368, LOC105055378, LOC105055387, LOC105055397, LOC105055398, LOC105055484, LOC105055520, LOC105055521, LOC105055562, LOC105055658, LOC105055671, LOC105055694, LOC105055743, LOC105055822, LOC105055867, LOC105055933, LOC105055935,
LOC105055999, LOC105056058, LOC105056060, LOC105056282, LOC105056320, LOC105056344, LOC105056414, LOC105056505, LOC105056554, LOC105056563, LOC105056605, LOC105056641, LOC105056651, LOC105056693, LOC105056722, LOC105056784, LOC105056785, LOC105056908, LOC105056927, LOC105056957, LOC105057011, LOC105057013, LOC105057100, LOC105057116, LOC105057131,
LOC105057200, LOC105057224, LOC105057235, LOC105057241, LOC105057288, LOC105057300, LOC105057332, LOC105057334, LOC105057360, LOC105057361, LOC105057440, LOC105057448, LOC105057454, LOC105057525, LOC105057541, LOC105057544, LOC105057609, LOC105057627, LOC105057643, LOC105057649, LOC105057669, LOC105057790, LOC105057926, LOC105057970, LOC105058089,
LOC105058147, LOC105058152, LOC105058175, LOC105058189, LOC105058214, LOC105058251, LOC105058255, LOC105058258, LOC105058281, LOC105058287, LOC105058439, LOC105058554, LOC105058626, LOC105058795, LOC105058806, LOC105058832, LOC105058859, LOC105058874, LOC105058894, LOC105058928, LOC105058991, LOC105059082, LOC105059083, LOC105059118, LOC105059120,
LOC105059235, LOC105059249, LOC105059258, LOC105059284, LOC105059351, LOC105059410, LOC105059428, LOC105059429, LOC105059440, LOC105059463, LOC105059545, LOC105059568, LOC105059602, LOC105059632, LOC105059643, LOC105059648, LOC105059654, LOC105059704, LOC105059727, LOC105059732, LOC105059763, LOC105059917, LOC105059919, LOC105059959, LOC105060116,
LOC105060126, LOC105060139, LOC105060156, LOC105060177, LOC105060203, LOC105060296, LOC105060324, LOC105060410, LOC105060433, LOC105060491, LOC105060554, LOC105060642, LOC105060669, LOC105060709, LOC105060789, LOC105060875, LOC105060910, LOC105060929, LOC105060946, LOC105060949, LOC105060968, LOC105060985, LOC105060996, LOC105061067, LOC105061113,
LOC105061114, LOC105061287, LOC105061318, LOC105061386, LOC105061546, TRNAG-CCC, TRNAG-UCC, TRNAI-AAU, TRNAS-GCU
